Regulon: Prupe.3G246000 targets
Species: Prunus persica
Database: PlantRegMap
Method: promoter scan with the factor's binding motif, no further support

Genes with the motif in their promoter (727):
Prupe.1G000400, Prupe.1G000800, Prupe.1G001000, Prupe.1G006400, Prupe.1G013200, Prupe.1G018000, Prupe.1G021400, Prupe.1G022300, Prupe.1G023800, Prupe.1G024200, Prupe.1G031800, Prupe.1G033800, Prupe.1G039300, Prupe.1G040100, Prupe.1G040900, Prupe.1G054400, Prupe.1G055300, Prupe.1G060900, Prupe.1G065200, Prupe.1G075000, Prupe.1G086200, Prupe.1G091600, Prupe.1G095400, Prupe.1G095900, Prupe.1G103600,
Prupe.1G108600, Prupe.1G109200, Prupe.1G111000, Prupe.1G114000, Prupe.1G116000, Prupe.1G116600, Prupe.1G118500, Prupe.1G119000, Prupe.1G119300, Prupe.1G119800, Prupe.1G122700, Prupe.1G123400, Prupe.1G123600, Prupe.1G125000, Prupe.1G125400, Prupe.1G125700, Prupe.1G129300, Prupe.1G130300, Prupe.1G134400, Prupe.1G135600, Prupe.1G136600, Prupe.1G141800, Prupe.1G142200, Prupe.1G144800, Prupe.1G145000,
Prupe.1G147200, Prupe.1G149800, Prupe.1G150600, Prupe.1G150900, Prupe.1G151100, Prupe.1G151900, Prupe.1G157800, Prupe.1G158400, Prupe.1G159100, Prupe.1G159300, Prupe.1G165200, Prupe.1G170600, Prupe.1G173800, Prupe.1G175600, Prupe.1G175700, Prupe.1G176600, Prupe.1G177900, Prupe.1G178100, Prupe.1G182500, Prupe.1G182700, Prupe.1G200100, Prupe.1G208900, Prupe.1G210300, Prupe.1G213400, Prupe.1G215300,
Prupe.1G215400, Prupe.1G218600, Prupe.1G222000, Prupe.1G222300, Prupe.1G223700, Prupe.1G224000, Prupe.1G224100, Prupe.1G228400, Prupe.1G240400, Prupe.1G245200, Prupe.1G248700, Prupe.1G249300, Prupe.1G249500, Prupe.1G251400, Prupe.1G256400, Prupe.1G259300, Prupe.1G259400, Prupe.1G266700, Prupe.1G272000, Prupe.1G273000, Prupe.1G274800, Prupe.1G275600, Prupe.1G275700, Prupe.1G276000, Prupe.1G276400,
Prupe.1G293100, Prupe.1G298000, Prupe.1G298100, Prupe.1G304600, Prupe.1G312600, Prupe.1G321200, Prupe.1G322000, Prupe.1G322300, Prupe.1G322700, Prupe.1G324900, Prupe.1G327800, Prupe.1G327900, Prupe.1G329600, Prupe.1G330600, Prupe.1G332600, Prupe.1G334500, Prupe.1G337500, Prupe.1G344300, Prupe.1G348000, Prupe.1G353500, Prupe.1G354800, Prupe.1G354900, Prupe.1G355200, Prupe.1G364100, Prupe.1G373800,
Prupe.1G373900, Prupe.1G375400, Prupe.1G378500, Prupe.1G379100, Prupe.1G382300, Prupe.1G383700, Prupe.1G388600, Prupe.1G392400, Prupe.1G400900, Prupe.1G403700, Prupe.1G414300, Prupe.1G414400, Prupe.1G415500, Prupe.1G415600, Prupe.1G418200, Prupe.1G422600, Prupe.1G422700, Prupe.1G422800, Prupe.1G425300, Prupe.1G426800, Prupe.1G427900, Prupe.1G437600, Prupe.1G441000, Prupe.1G443700, Prupe.1G444900,
Prupe.1G446700, Prupe.1G451900, Prupe.1G455800, Prupe.1G455900, Prupe.1G457300, Prupe.1G464600, Prupe.1G464800, Prupe.1G467700, Prupe.1G470900, Prupe.1G474200, Prupe.1G474800, Prupe.1G475200, Prupe.1G479600, Prupe.1G482800, Prupe.1G484600, Prupe.1G491100, Prupe.1G491700, Prupe.1G503000, Prupe.1G505000, Prupe.1G509200, Prupe.1G512100, Prupe.1G517300, Prupe.1G520000, Prupe.1G523800, Prupe.1G527400,
Prupe.1G530700, Prupe.1G531400, Prupe.1G537600, Prupe.1G538600, Prupe.1G544400, Prupe.1G548700, Prupe.1G550000, Prupe.1G556000, Prupe.1G556900, Prupe.1G557900, Prupe.1G561200, Prupe.1G570400, Prupe.1G572000, Prupe.1G573800, Prupe.1G574400, Prupe.1G587300, Prupe.1G587700, Prupe.2G002500, Prupe.2G012600, Prupe.2G014700, Prupe.2G014800, Prupe.2G015300, Prupe.2G015400, Prupe.2G017700, Prupe.2G026600,
Prupe.2G032800, Prupe.2G034000, Prupe.2G040500, Prupe.2G041900, Prupe.2G049700, Prupe.2G049800, Prupe.2G052300, Prupe.2G057500, Prupe.2G058900, Prupe.2G067300, Prupe.2G077000, Prupe.2G077600, Prupe.2G080800, Prupe.2G097800, Prupe.2G106300, Prupe.2G117700, Prupe.2G118800, Prupe.2G130400, Prupe.2G133200, Prupe.2G134500, Prupe.2G135800, Prupe.2G136200, Prupe.2G140500, Prupe.2G142300, Prupe.2G144400,
Prupe.2G146300, Prupe.2G149800, Prupe.2G150700, Prupe.2G152100, Prupe.2G152700, Prupe.2G153000, Prupe.2G157100, Prupe.2G159000, Prupe.2G168300, Prupe.2G170900, Prupe.2G172500, Prupe.2G174300, Prupe.2G175600, Prupe.2G179400, Prupe.2G180300, Prupe.2G180700, Prupe.2G183500, Prupe.2G185400, Prupe.2G189100, Prupe.2G192000, Prupe.2G196000, Prupe.2G197100, Prupe.2G200600, Prupe.2G208200, Prupe.2G208400,
Prupe.2G208500, Prupe.2G209000, Prupe.2G209600, Prupe.2G214000, Prupe.2G215100, Prupe.2G217100, Prupe.2G217200, Prupe.2G221200, Prupe.2G225600, Prupe.2G229500, Prupe.2G230700, Prupe.2G230800, Prupe.2G232500, Prupe.2G233800, Prupe.2G238300, Prupe.2G240300, Prupe.2G244900, Prupe.2G253500, Prupe.2G257700, Prupe.2G262600, Prupe.2G262700, Prupe.2G262800, Prupe.2G264000, Prupe.2G272100, Prupe.2G276000,
Prupe.2G278500, Prupe.2G282400, Prupe.2G283900, Prupe.2G286600, Prupe.2G288700, Prupe.2G290400, Prupe.2G291300, Prupe.2G292400, Prupe.2G295100, Prupe.2G295800, Prupe.2G299900, Prupe.2G301000, Prupe.2G302600, Prupe.2G304900, Prupe.2G309600, Prupe.2G313700, Prupe.2G314700, Prupe.2G315200, Prupe.2G317700, Prupe.2G320300, Prupe.2G320400, Prupe.2G327900, Prupe.2G328000, Prupe.2G329400, Prupe.3G002800,
Prupe.3G004500, Prupe.3G004600, Prupe.3G006100, Prupe.3G013700, Prupe.3G014900, Prupe.3G015300, Prupe.3G016400, Prupe.3G022700, Prupe.3G026400, Prupe.3G027600, Prupe.3G034400, Prupe.3G049700, Prupe.3G057400, Prupe.3G057700, Prupe.3G066500, Prupe.3G070200, Prupe.3G077300, Prupe.3G078300, Prupe.3G084900, Prupe.3G088500, Prupe.3G095700, Prupe.3G096500, Prupe.3G096700, Prupe.3G097600, Prupe.3G100000,
Prupe.3G101900, Prupe.3G103500, Prupe.3G104700, Prupe.3G104900, Prupe.3G105400, Prupe.3G106400, Prupe.3G107300, Prupe.3G109000, Prupe.3G109600, Prupe.3G113100, Prupe.3G114000, Prupe.3G116200, Prupe.3G116800, Prupe.3G130000, Prupe.3G138900, Prupe.3G139600, Prupe.3G140000, Prupe.3G140200, Prupe.3G143800, Prupe.3G143900, Prupe.3G148000, Prupe.3G148100, Prupe.3G148700, Prupe.3G149300, Prupe.3G151700,
Prupe.3G160100, Prupe.3G161800, Prupe.3G163400, Prupe.3G169400, Prupe.3G171400, Prupe.3G172800, Prupe.3G178700, Prupe.3G186100, Prupe.3G186700, Prupe.3G190100, Prupe.3G198600, Prupe.3G200600, Prupe.3G205400, Prupe.3G205700, Prupe.3G208600, Prupe.3G210000, Prupe.3G210600, Prupe.3G222100, Prupe.3G222700, Prupe.3G243000, Prupe.3G243100, Prupe.3G243300, Prupe.3G246700, Prupe.3G251600, Prupe.3G261200,
Prupe.3G261800, Prupe.3G264300, Prupe.3G269200, Prupe.3G272800, Prupe.3G272900, Prupe.3G273800, Prupe.3G284000, Prupe.3G284100, Prupe.3G288300, Prupe.3G295800, Prupe.3G298400, Prupe.3G313800, Prupe.3G313900, Prupe.4G008100, Prupe.4G017700, Prupe.4G019200, Prupe.4G020900, Prupe.4G026400, Prupe.4G028200, Prupe.4G031400, Prupe.4G038700, Prupe.4G049800, Prupe.4G061100, Prupe.4G067300, Prupe.4G068100,
Prupe.4G073800, Prupe.4G078100, Prupe.4G078200, Prupe.4G080900, Prupe.4G082900, Prupe.4G083300, Prupe.4G091300, Prupe.4G092500, Prupe.4G096700, Prupe.4G099200, Prupe.4G104600, Prupe.4G107200, Prupe.4G110200, Prupe.4G112700, Prupe.4G117500, Prupe.4G120400, Prupe.4G123600, Prupe.4G129800, Prupe.4G140900, Prupe.4G144200, Prupe.4G144400, Prupe.4G160000, Prupe.4G170900, Prupe.4G174800, Prupe.4G181600,
Prupe.4G192900, Prupe.4G195400, Prupe.4G195900, Prupe.4G198400, Prupe.4G199900, Prupe.4G205300, Prupe.4G205900, Prupe.4G206200, Prupe.4G208500, Prupe.4G222900, Prupe.4G248000, Prupe.4G248600, Prupe.4G250500, Prupe.4G252800, Prupe.4G253400, Prupe.4G256700, Prupe.4G259700, Prupe.4G261100, Prupe.4G268200, Prupe.4G288000, Prupe.4G288600, Prupe.5G003000, Prupe.5G005900, Prupe.5G006800, Prupe.5G006900,
Prupe.5G009000, Prupe.5G011300, Prupe.5G012100, Prupe.5G014200, Prupe.5G018600, Prupe.5G024500, Prupe.5G036400, Prupe.5G041500, Prupe.5G041700, Prupe.5G042100, Prupe.5G049100, Prupe.5G049200, Prupe.5G050700, Prupe.5G055900, Prupe.5G058700, Prupe.5G061800, Prupe.5G062400, Prupe.5G063800, Prupe.5G065700, Prupe.5G066100, Prupe.5G080900, Prupe.5G092700, Prupe.5G093200, Prupe.5G093600, Prupe.5G093700,
Prupe.5G097700, Prupe.5G102100, Prupe.5G120800, Prupe.5G122200, Prupe.5G123600, Prupe.5G135200, Prupe.5G142200, Prupe.5G162400, Prupe.5G167200, Prupe.5G169900, Prupe.5G177800, Prupe.5G178000, Prupe.5G178100, Prupe.5G178700, Prupe.5G181800, Prupe.5G185200, Prupe.5G190200, Prupe.5G192300, Prupe.5G199100, Prupe.5G211000, Prupe.5G212900, Prupe.5G218200, Prupe.5G220300, Prupe.5G231700, Prupe.5G234000,
Prupe.5G234100, Prupe.5G245600, Prupe.5G246400, Prupe.6G011000, Prupe.6G013100, Prupe.6G014600, Prupe.6G019100, Prupe.6G025300, Prupe.6G028700, Prupe.6G030400, Prupe.6G031800, Prupe.6G032200, Prupe.6G033700, Prupe.6G034100, Prupe.6G034400, Prupe.6G036800, Prupe.6G036900, Prupe.6G037400, Prupe.6G037900, Prupe.6G041500, Prupe.6G054800, Prupe.6G055100, Prupe.6G055600, Prupe.6G065700, Prupe.6G071900,
Prupe.6G080200, Prupe.6G085700, Prupe.6G093600, Prupe.6G094600, Prupe.6G095900, Prupe.6G098300, Prupe.6G100500, Prupe.6G102700, Prupe.6G109800, Prupe.6G115400, Prupe.6G115600, Prupe.6G120700, Prupe.6G122600, Prupe.6G132400, Prupe.6G132600, Prupe.6G135300, Prupe.6G137700, Prupe.6G149200, Prupe.6G154100, Prupe.6G158500, Prupe.6G163400, Prupe.6G166800, Prupe.6G167700, Prupe.6G171600, Prupe.6G173200,
Prupe.6G174400, Prupe.6G184300, Prupe.6G191600, Prupe.6G205600, Prupe.6G206900, Prupe.6G207700, Prupe.6G211400, Prupe.6G217800, Prupe.6G219900, Prupe.6G223800, Prupe.6G238400, Prupe.6G242800, Prupe.6G246300, Prupe.6G246600, Prupe.6G247900, Prupe.6G250000, Prupe.6G259200, Prupe.6G265900, Prupe.6G275300, Prupe.6G277900, Prupe.6G279500, Prupe.6G280100, Prupe.6G280900, Prupe.6G286700, Prupe.6G289300,
Prupe.6G291400, Prupe.6G292300, Prupe.6G292400, Prupe.6G309100, Prupe.6G309700, Prupe.6G313900, Prupe.6G315100, Prupe.6G318300, Prupe.6G321700, Prupe.6G324300, Prupe.6G324700, Prupe.6G326100, Prupe.6G335900, Prupe.6G341700, Prupe.6G344900, Prupe.6G351700, Prupe.6G354200, Prupe.6G357400, Prupe.6G359500, Prupe.7G006300, Prupe.7G016100, Prupe.7G022400, Prupe.7G023100, Prupe.7G026000, Prupe.7G028600,
Prupe.7G028900, Prupe.7G033800, Prupe.7G034600, Prupe.7G045300, Prupe.7G046600, Prupe.7G047400, Prupe.7G050100, Prupe.7G052600, Prupe.7G053600, Prupe.7G053900, Prupe.7G054600, Prupe.7G056500, Prupe.7G066000, Prupe.7G066200, Prupe.7G084200, Prupe.7G085800, Prupe.7G087600, Prupe.7G089600, Prupe.7G089800, Prupe.7G090200, Prupe.7G092200, Prupe.7G094500, Prupe.7G102300, Prupe.7G106900, Prupe.7G111000,
Prupe.7G121000, Prupe.7G122400, Prupe.7G123700, Prupe.7G126100, Prupe.7G126500, Prupe.7G129800, Prupe.7G136900, Prupe.7G138300, Prupe.7G150700, Prupe.7G158400, Prupe.7G160000, Prupe.7G163500, Prupe.7G163800, Prupe.7G170300, Prupe.7G170500, Prupe.7G172000, Prupe.7G183200, Prupe.7G195300, Prupe.7G199600, Prupe.7G214800, Prupe.7G214900, Prupe.7G217600, Prupe.7G218100, Prupe.7G234400, Prupe.7G234800,
Prupe.7G238700, Prupe.7G239900, Prupe.7G248100, Prupe.7G254900, Prupe.7G257600, Prupe.7G257900, Prupe.7G261700, Prupe.7G265200, Prupe.7G268400, Prupe.7G268500, Prupe.7G268600, Prupe.7G270900, Prupe.8G019500, Prupe.8G020400, Prupe.8G030100, Prupe.8G043700, Prupe.8G045000, Prupe.8G053000, Prupe.8G053100, Prupe.8G056200, Prupe.8G057400, Prupe.8G060200, Prupe.8G066100, Prupe.8G068500, Prupe.8G068700,
Prupe.8G069200, Prupe.8G072100, Prupe.8G080900, Prupe.8G085000, Prupe.8G090000, Prupe.8G096400, Prupe.8G096700, Prupe.8G098600, Prupe.8G103300, Prupe.8G109400, Prupe.8G111600, Prupe.8G118200, Prupe.8G122400, Prupe.8G124600, Prupe.8G129300, Prupe.8G133300, Prupe.8G138700, Prupe.8G143000, Prupe.8G143200, Prupe.8G144700, Prupe.8G147200, Prupe.8G149300, Prupe.8G156500, Prupe.8G157300, Prupe.8G158600,
Prupe.8G162300, Prupe.8G163000, Prupe.8G166300, Prupe.8G176900, Prupe.8G178000, Prupe.8G191900, Prupe.8G195300, Prupe.8G195800, Prupe.8G197300, Prupe.8G206800, Prupe.8G212400, Prupe.8G215900, Prupe.8G217400, Prupe.8G222100, Prupe.8G225100, Prupe.8G227700, Prupe.8G227800, Prupe.8G236100, Prupe.8G241800, Prupe.8G244000, Prupe.8G244100, Prupe.8G247100, Prupe.8G250000, Prupe.8G255100, Prupe.8G259700,
Prupe.8G270200, Prupe.8G270600
